A KEGG organism pathway
Organism: Kwoniella dejecticola (Eukaryotes > Fungi > Basidiomycetes > Tremellomycetes)
Genes are placed on KEGG's reference pathway by orthology. The organism may not use every step.

[Reaction sequence 1 (genes listed for only part of it)]
Step 1: D-Galacturonate => L-Galactonate. L-Galactonate + NADP+ <=> D-Galacturonate + NADPH + H+ (R07676, EC 1.1.1.-). Catalysed by D-galacturonate reductase: I303_100846 (28964547). Alternatively: L-Galactonate + NAD+ <=> D-Galacturonate + NADH + H+ (R10565, EC 1.1.1.-). Catalysed by D-galacturonate reductase: I303_100846.
Step 2: L-Galactonate => 2-Dehydro-3-deoxy-L-galactonate. L-Galactonate <=> 2-Dehydro-3-deoxy-L-galactonate + H2O (R10532, EC 4.2.1.146). Catalysed by L-galactonate dehydratase: I303_107551 (28971260).
Step 3: 2-Dehydro-3-deoxy-L-galactonate => L-Glyceraldehyde. Reaction R10550. No gene is listed for this step.
Step 4: L-Glyceraldehyde => Glycerol. L-Glyceraldehyde + NADPH + H+ <=> Glycerol + NADP+ (R10563, EC 1.1.1.372). Catalysed by L-glyceraldehyde reductase: I303_103432 (28967153).

[Reaction sequence 2 (genes listed for only part of it)]
Step 1: Pectin => Pectate. Reaction R02362. No gene is listed for this step.
Step 2: Pectate => Digalacturonate. Pectate + H2O <=> Digalacturonate + Pectate (R02360, EC 3.2.1.15). Catalysed by polygalacturonase: I303_103097 (28966816).
Step 3: Digalacturonate => D-Galacturonate. Digalacturonate + H2O <=> 2 D-Galacturonate (R07413, EC 3.2.1.67). Catalysed by galacturan 1,4-alpha-galacturonidase: I303_101178 (28964884), I303_104001 (28967718).

[Further reactions]
UDP-glucose <=> UDP-glucuronate. UDP-glucose + H2O + 2 NAD+ <=> UDP-glucuronate + 2 NADH + 2 H+ (R00286, EC 1.1.1.22). Catalysed by UDPglucose 6-dehydrogenase: I303_108677 (28970697).
D-Glucuronate <=> L-Gulonate. L-Gulonate + NADP+ <=> D-Glucuronate + NADPH + H+ (R01481, EC 1.1.1.2). Catalysed by alcohol dehydrogenase (NADP+): I303_101894 (28965669), I303_103065 (28966784), I303_105376 (28968877), I303_107578 (28971287).
Xylitol <=> D-Xylulose. Xylitol + NAD+ <=> D-Xylulose + NADH + H+ (R01896, EC 1.1.1.14, 1.1.1.9). Catalysed by L-iditol 2-dehydrogenase: I303_102067 (28965491); D-xylulose reductase: I303_102938 (28966656), I303_104590 (28968131), I303_104389 (28968333), I303_104119 (28968601).
D-Xylulose <=> D-Xylulose 5-phosphate. ATP + D-Xylulose <=> ADP + D-Xylulose 5-phosphate (R01639, EC 2.7.1.17). Catalysed by xylulokinase: I303_107572 (28971281).
D-Glucose 1-phosphate => UDP-glucose. UTP + D-Glucose 1-phosphate <=> Diphosphate + UDP-glucose (R00289, EC 2.7.7.9). Catalysed by UTP--glucose-1-phosphate uridylyltransferase: I303_101146 (28964851).
Xylitol <=> D-Xylose. Xylitol + NADP+ <=> D-Xylose + NADPH + H+ (R01431, EC 1.1.1.307, 1.1.1.431). Catalysed by D-xylose reductase: I303_104089 (28967806).
D-Xylonate <=> 2-Dehydro-3-deoxy-D-xylonate. D-Xylonate <=> 2-Dehydro-3-deoxy-D-xylonate + H2O (R02429, EC 4.2.1.82). Catalysed by xylonate dehydratase: I303_100358 (28964057), I303_106950 (28970050).
D-Xylose => D-Xylonolactone. D-Xylose + NADP+ <=> D-Xylonolactone + NADPH + H+ (R01430, EC 1.1.1.179). Catalysed by D-xylose 1-dehydrogenase (NADP+, D-xylono-1,5-lactone-forming): I303_101469 (28966097), I303_105718 (28969438).
D-Xylose => Xylitol. Xylitol + NAD+ <=> D-Xylose + NADH + H+ (R09477, EC 1.1.1.307, 1.1.1.430). Catalysed by D-xylose reductase: I303_104089.
Pectate => D-Galacturonate. Pectate + H2O <=> D-Galacturonate + Pectate (R01982, EC 3.2.1.15, 3.2.1.67). Catalysed by polygalacturonase: I303_103097; galacturan 1,4-alpha-galacturonidase: I303_101178, I303_104001.
2-Dehydro-3-deoxy-D-gluconate <=> (4S)-4,6-Dihydroxy-2,5-dioxohexanoate. 2-Dehydro-3-deoxy-D-gluconate + NAD+ <=> (4S)-4,6-Dihydroxy-2,5-dioxohexanoate + NADH + H+ (R01542, EC 1.1.1.127). Catalysed by 2-dehydro-3-deoxy-D-gluconate 5-dehydrogenase: I303_104289 (28968434).
D-Ribulose 5-phosphate <=> D-Xylulose 5-phosphate (R01529, EC 5.1.3.1). Catalysed by ribulose-phosphate 3-epimerase: I303_107810 (28971512).
D-Ribulose <=> D-Ribulose 5-phosphate. ATP + D-Ribulose <=> ADP + D-Ribulose 5-phosphate (R01526, EC 2.7.1.47). Catalysed by D-ribulokinase: I303_102024 (28965536).
L-Arabitol <=> L-Xylulose. L-Arabitol + NAD+ <=> L-Xylulose + NADH + H+ (R01903, EC 1.1.1.12). Catalysed by L-arabinitol 4-dehydrogenase: I303_104096 (28967813), I303_104201 (28968522).
D-Arabitol <=> D-Ribulose. D-Arabitol + NAD+ <=> D-Ribulose + NADH + H+ (R07134, EC 1.1.1.250). Catalysed by D-arabinitol 2-dehydrogenase: I303_103087 (28966806).
D-Arabitol <=> D-Xylulose. D-Arabitol + NADP+ <=> D-Xylulose + NADPH + H+ (R07143, EC 1.1.1.287). Catalysed by D-arabinitol dehydrogenase (NADP+): I303_102876 (28966594).
D-Arabitol <=> D-Ribulose. D-Arabitol + NADP+ <=> D-Ribulose + NADPH + H+ (R07144, EC 1.1.1.287). Catalysed by D-arabinitol dehydrogenase (NADP+): I303_102876.

Name of this pathway: Pentose and glucuronate interconversions - Kwoniella dejecticola
KEGG pathway kdj00040
Class: Metabolism > Carbohydrate metabolism
